# Flagellimonas sp. HMM57

Carbohydrate-active enzymes of this genome, by CAZy family (locus or protein name [GenBank protein]).
Taxonomy ID: 2905121
Lineage: cellular organisms; Bacteria; Pseudomonadati; FCB group; Bacteroidota/Chlorobiota group; Bacteroidota; Flavobacteriia; Flavobacteriales; Flavobacteriaceae; Flagellimonas; unclassified Flagellimonas
Glycoside Hydrolases (GH) in 76 proteins; GlycosylTransferases (GT) in 45 proteins; Polysaccharide Lyases (PL) in 6 proteins; Carbohydrate Esterases (CE) in 2 proteins; Carbohydrate-Binding Modules (CBM) in 11 proteins

GH2 (4): LV716_07840 [UII77669.1]; LV716_01630 [UII76516.1]; LV716_14525 [UII75463.1]; LV716_13980 [UII75356.1]
GH3 (9): LV716_10905 [UII74773.1]; LV716_13185 (BglX) [UII75207.1]; LV716_03130 (fragment) [UII76798.1]; LV716_10900 [UII74772.1]; LV716_13695 [UII75303.1]; LV716_11135 [UII74818.1]; LV716_05340 [UII77196.1]; LV716_18100 [UII76155.1]; LV716_05445 (BglX) [UII77216.1]
GH5 (2): LV716_05305 [UII77189.1]; LV716_01375 [UII76465.1]
GH10 (1): LV716_05335 [UII77195.1]
GH13 (7): LV716_08885 [UII77868.1]; LV716_00740 [UII76350.1]; LV716_02825 [UII76740.1]; LV716_10140 [UII74628.1]; LV716_02850 (fragment) [UII76745.1]; LV716_14915 [UII75538.1]; LV716_02855 (fragment) [UII76746.1]
GH15 (1): LV716_14600 [UII75478.1]
GH16 (2): LV716_13995 [UII75359.1]; LV716_03140 [UII76800.1]
GH17 (2): LV716_03125 [UII76797.1]; LV716_03105 [UII76793.1]
GH19 (1): LV716_01700 (fragment) [UII76529.1]
GH20 (1): LV716_13175 [UII75205.1]
GH23 (1): LV716_14770 [UII75510.1]
GH23+CBM50+CBM50 (1): LV716_07555 [UII77614.1]
GH25 (1): LV716_00085 [UII76232.1]
GH26 (2): LV716_15945 [UII75733.1]; LV716_01405 [UII76471.1]
GH28 (3): LV716_07830 [UII77667.1]; LV716_01615 (fragment) [UII76513.1]; LV716_01625 [UII76515.1]
GH29 (3): LV716_14005 [UII75361.1]; LV716_05860 [UII77297.1]; LV716_14060 [UII75372.1]
GH30 (1): LV716_03120 [UII76796.1]
GH31 (3): LV716_07845 [UII77670.1]; LV716_13970 [UII75354.1]; LV716_00665 [UII76336.1]
GH36 (1): LV716_07825 [UII77666.1]
GH37 (1): LV716_16575 (TreF) [UII75858.1]
GH38 (1): LV716_10885 [UII74769.1]
GH43+CBM32 (1): LV716_05450 [UII77217.1]
GH43+CBM91 (2): LV716_14000 [UII75360.1]; LV716_07820 [UII77665.1]
GH65 (2): LV716_00920 [UII76384.1]; LV716_10135 [UII74627.1]
GH73+CBM50 (1): LV716_11125 [UII74816.1]
GH78 (1): LV716_05900 [UII77305.1]
GH85 (1): LV716_10855 [UII74763.1]
GH92 (5): LV716_05865 [UII77298.1]; LV716_10860 [UII74764.1]; LV716_10830 [UII74758.1]; LV716_10845 [UII74761.1]; LV716_10850 [UII74762.1]
GH97 (1): LV716_02735 [UII76722.1]
GH105 (1): LV716_17935 (fragment) [UII76122.1]
GH109 (1): LV716_02390 [UII76657.1]
GH113 (1): LV716_10380 [UII74676.1]
GH117 (4): LV716_13975 [UII75355.1]; LV716_13985 [UII75357.1]; LV716_13965 [UII75353.1]; LV716_13990 [UII75358.1]
GH130 (2): LV716_10840 [UII74760.1]; LV716_01415 [UII76473.1]
GH144 (2): LV716_05455 [UII77218.1]; LV716_05460 [UII77219.1]
GH171 (2): LV716_12125 [UII75004.1]; LV716_10250 [UII74650.1]
GH172 (1): LV716_14215 [UII75403.1]
GT2 (19): LV716_06695 [UII77962.1]; LV716_17945 [UII76124.1]; LV716_04780 [UII77106.1]; LV716_10400 [UII74679.1]; LV716_17160 [UII75972.1]; LV716_10350 [UII74670.1]; LV716_15850 [UII75714.1]; LV716_14725 [UII75501.1]; LV716_10345 [UII74669.1]; LV716_17965 [UII76128.1]; LV716_17955 [UII76126.1]; LV716_04725 [UII77097.1]; LV716_04740 [UII77100.1]; LV716_11550 [UII74892.1]; LV716_13140 [UII75198.1]; LV716_13135 [UII75197.1]; LV716_09885 [UII74578.1]; LV716_15235 [UII75599.1]; LV716_13220 [UII75214.1]
GT4 (7): LV716_04720 [UII77096.1]; LV716_07450 [UII77595.1]; LV716_17930 [UII76121.1]; LV716_07480 [UII77601.1]; LV716_18095 (BshA) [UII76154.1]; LV716_07475 [UII77600.1]; LV716_17975 [UII76130.1]
GT5 (2): LV716_11950 [UII74970.1]; LV716_09355 (fragment) [UII74473.1]
GT9 (1): LV716_07415 [UII77588.1]
GT14 (1): LV716_17960 [UII76127.1]
GT19 (1): LV716_10520 (LpxB) [UII74700.1]
GT20 (1): LV716_14595 [UII75477.1]
GT28 (1): LV716_03210 (MurG) [UII76813.1]
GT30 (1): LV716_04420 [UII77040.1]
GT51 (2): LV716_07115 [UII77531.1]; LV716_11045 (PbpC) [UII74800.1]
GT113 (1): LV716_13150 [UII75200.1]
GT119 (2): LV716_10545 (RodA) [UII74705.1]; LV716_03215 [UII76814.1]
GT121 (1): LV716_07465 [UII77598.1]
GTnc (5): LV716_17250 [UII75989.1]; LV716_16740 [UII75890.1]; LV716_09950 [UII74591.1]; LV716_04715 [UII77095.1]; LV716_04700 [UII77094.1]
PL6 (1): LV716_03095 [UII76791.1]
PL7 (3): LV716_03050 [UII76784.1]; LV716_03055 [UII76785.1]; LV716_16415 [UII75826.1]
PL12 (1): LV716_07455 [UII77596.1]
PL17 (1): LV716_03090 [UII76790.1]
CE11 (1): LV716_16930 [UII75927.1]
CE14 (1): LV716_17575 (Bshb1) [UII76053.1]
CBM4+CBM102+CBM102 (1): LV716_03135 [UII76799.1]
CBM50 (1): LV716_00600 [UII76325.1]
CBM50+CBM50+CBM50+CBM50 (1): LV716_00905 [UII76381.1]
CBM102+CBM102 (1): LV716_05330 [UII77194.1]
CBMnc (1): LV716_13250 [UII75219.1]